# Chlorocyclohexane and chlorobenzene degradation - Natrinema zhouii
KEGG pathway nay00361
Organism: Natrinema zhouii (Prokaryotes > Archaea > Methanobacteriota > Natrinema)
Derived from the reference map by orthology, which does not show that the pathway is active here.
Class: Metabolism > Xenobiotics biodegradation and metabolism

Reactions:
  1,3,4,6-Tetrachloro-1,4-cyclohexadiene => 2,4,5-Trichloro-2,5-cyclohexadiene-1-ol. 1,3,4,6-Tetrachloro-1,4-cyclohexadiene + H2O <=> 2,4,5-Trichloro-2,5-cyclohexadiene-1-ol + Hydrochloric acid (R05369, EC 3.8.1.5). Catalysed by haloalkane dehalogenase: HYG81_00645.
  2,4,5-Trichloro-2,5-cyclohexadiene-1-ol => 2,5-Dichloro-2,5-cyclohexadiene-1,4-diol. 2,4,5-Trichloro-2,5-cyclohexadiene-1-ol + H2O <=> 2,5-Dichloro-2,5-cyclohexadiene-1,4-diol + Hydrochloric acid (R05370, EC 3.8.1.5). Catalysed by haloalkane dehalogenase: HYG81_00645.
  Chloroacetic acid => Glycolate. Chloroacetic acid + H2O <=> Glycolate + Hydrochloric acid (R05287, EC 3.8.1.2). Catalysed by 2-haloacid dehalogenase: HYG81_11270.
  4-Chlorocatechol => 5-Chloro-2-hydroxymuconic semialdehyde. 4-Chlorocatechol + Oxygen <=> 5-Chloro-2-hydroxymuconic semialdehyde (R05406, EC 1.13.11.2). Catalysed by catechol 2,3-dioxygenase: HYG81_07825, HYG81_24460.
  beta-1,2,3,4,5,6-Hexachlorocyclohexane => beta-2,3,4,5,6-Pentachlorocyclohexanol. beta-1,2,3,4,5,6-Hexachlorocyclohexane + H2O <=> beta-2,3,4,5,6-Pentachlorocyclohexanol + Hydrochloric acid (R07669, EC 3.8.1.5). Catalysed by haloalkane dehalogenase: HYG81_00645.
  beta-2,3,4,5,6-Pentachlorocyclohexanol => beta-2,3,5,6-Tetrachloro-1,4-cyclohexanediol. beta-2,3,4,5,6-Pentachlorocyclohexanol + H2O <=> beta-2,3,5,6-Tetrachloro-1,4-cyclohexanediol + Hydrochloric acid (R07670, EC 3.8.1.5). Catalysed by haloalkane dehalogenase: HYG81_00645.
